# Bacterial secretion system - Haemophilus parainfluenzae
KEGG pathway hpr03070
Organism: Haemophilus parainfluenzae (Prokaryotes > Bacteria > other Gammaproteobacteria > Haemophilus)
Projected from a reference pathway through KEGG orthologs, so not all of it need apply to this organism.
Class: Environmental Information Processing > Membrane transport

Gram-negative bacteria secrete a wide range of proteins whose functions include biogenesis of organelles, such as pilli and flagella, nutrient acquisition, virulence, and efflux of drugs and other toxins. Six distinct secretion systems have been shown to mediate protein export through the inner and outer membranes of Gram-negative bacteria. These pathways are highly conserved throughout the Gram-negative bacterial species. In Gram-positive bacteria, secreted proteins are commonly translocated across the single membrane by the Sec pathway or the two-arginine (Tat) pathway.

Genes
PARA_01430: SecYEG protein translocase auxillary subunit [K03072]
PARA_01440: SecYEG protein translocase auxillary subunit [K03074]
PARA_03310: preprotein translocase membrane subunit [K03073]
PARA_09660: preprotein translocase membrane subunit [K03075]
PARA_07090: preprotein translocase membrane subunit [K03076]
PARA_01420: SecYEG protein translocase auxillary subunit [K03210]
PARA_00550: cytoplasmic insertase into membrane protein, Sec system [K03217]
PARA_02380: preprotein translocase subunit, ATPase [K03070; EC 7.4.2.8]
PARA_06850: fused Signal Recognition Particle (SRP) receptor: membrane binding protein/conserved protein [K03110]
PARA_06250: protein export chaperone [K03071]
PARA_00140: Signal Recognition Particle (SRP) component with 4.5S RNA (ffs) [K03106; EC 3.6.5.4]
PARA_02120: TatABCE protein translocation system subunit [K03116]
PARA_02110: TatABCE protein translocation system subunit [K03117]
PARA_02100: TatABCE protein translocation system subunit [K03118]
ppkA (PARA_16380): ppka [K11912; EC 2.7.11.1]
